Menaquinone biosynthesis in Mycolicibacterium iranicum

Class: Quinol/quinone metabolism. Proteins placed by automatic annotation (unreviewed entries).

Sub-pathway: menaquinol from 1,4-dihydroxy-2-naphthoate
Step 1 of 2: 1,4-dihydroxy-2-naphthoate polyprenyltransferase (EC 2.5.1.74). Genes: menA (FHR72_000957, A0A839Q3K2)
  an all-trans-polyprenyl diphosphate + 1,4-dihydroxy-2-naphthoate + H(+) = a 2-demethylmenaquinol + CO2 + diphosphate [RHEA:26478]
Step 2 of 2: demethylmenaquinone methyltransferase (EC 2.1.1.163). Genes: menG (FHR72_001016, A0A839Q2A6)
  a 2-demethylmenaquinol + S-adenosyl-L-methionine = a menaquinol + S-adenosyl-L-homocysteine + H(+) [RHEA:42640]

Not placed at a step:
Member: o-succinylbenzoate synthase (EC 4.2.1.113). Genes: menC (FHR72_001006, A0A839Q296)
  (1R,6R)-6-hydroxy-2-succinyl-cyclohexa-2,4-diene-1-carboxylate = 2-succinylbenzoate + H2O [RHEA:10196]
Member: 2-succinyl-5-enolpyruvyl-6-hydroxy-3-cyclohexene-1-carboxylic-acid synthase (EC 2.2.1.9). Genes: menD (FHR72_001010, A0A839Q1E3)
  isochorismate + 2-oxoglutarate + H(+) = 5-enolpyruvoyl-6-hydroxy-2-succinyl-cyclohex-3-ene-1-carboxylate + CO2 [RHEA:25593]
Member: 1,4-dihydroxy-2-naphthoyl-CoA synthase (EC 4.1.3.36). Genes: menB (FHR72_000980, A0A839Q1B2)
  2-succinylbenzoyl-CoA + H(+) = 1,4-dihydroxy-2-naphthoyl-CoA + H2O [RHEA:26562]
